CDP-diacylglycerol biosynthesis in Flagellimonas oceani

Class: Phospholipid metabolism. Proteins placed by automatic annotation (unreviewed entries).

Sub-pathway: CDP-diacylglycerol from sn-glycerol 3-phosphate
Step 3 of 3: phosphatidate cytidylyltransferase (EC 2.7.7.41). Genes: GVT53_01435 (A0A6G7IXX6)
  a 1,2-diacyl-sn-glycero-3-phosphate + CTP + H(+) = a CDP-1,2-diacyl-sn-glycerol + diphosphate [RHEA:16229]
